CDP-diacylglycerol biosynthesis in Volvox carteri f. nagariensis

Class: Phospholipid metabolism. Proteins placed by automatic annotation (unreviewed entries).

Sub-pathway: CDP-diacylglycerol from sn-glycerol 3-phosphate
Step 1 of 3: glycerol-3-phosphate 1-O-acyltransferase (EC 2.3.1.15). Genes: VOLCADRAFT_81121 (D8TVT7)
  sn-glycerol 3-phosphate + an acyl-CoA = a 1-acyl-sn-glycero-3-phosphate + CoA [RHEA:15325]
Step 3 of 3: phosphatidate cytidylyltransferase (EC 2.7.7.41). Genes: VOLCADRAFT_56233 (D8TK01), VOLCADRAFT_43405 (D8TPH2)
  a 1,2-diacyl-sn-glycero-3-phosphate + CTP + H(+) = a CDP-1,2-diacyl-sn-glycerol + diphosphate [RHEA:16229]

Not placed at a step:
Other members. Genes: VOLCADRAFT_116006 (D8TJF4)
